Organism: Calypte anna. Proteins placed by automatic annotation (unreviewed entries).

Member: phosphoenolpyruvate carboxykinase (GTP) (EC 4.1.1.32). Genes: N300_15742 (A0A091I659)
  oxaloacetate + GTP = phosphoenolpyruvate + GDP + CO2 [RHEA:10388]
  L-seryl-[protein] + GTP = O-phospho-L-seryl-[protein] + GDP + H(+) [RHEA:64020]
Member: fructose-bisphosphatase (EC 3.1.3.11). Genes: N300_12318 (A0A091HK43)
  beta-D-fructose 1,6-bisphosphate + H2O = beta-D-fructose 6-phosphate + phosphate [RHEA:11064]
Member: glucose-6-phosphatase (EC 3.1.3.9). Genes: N300_06185 (A0A091HNS8), N300_04580 (A0A091IBF2)
  D-glucose 6-phosphate + H2O = D-glucose + phosphate [RHEA:16689]
Member: triose-phosphate isomerase (EC 5.3.1.1); methylglyoxal synthase (EC 4.2.3.3). Genes: N300_14133 (A0A091IZH7)
  D-glyceraldehyde 3-phosphate = dihydroxyacetone phosphate [RHEA:18585]
  dihydroxyacetone phosphate = methylglyoxal + phosphate [RHEA:17937]

Pathway: gluconeogenesis (carbohydrate biosynthesis) in Calypte anna.
